Organism: Singulisphaera acidiphila DSM 18658, genome GCF_000242455.2 (Planctomycetota); 11 of 11 orthologous groups of one pathway present.

- PrsA, Phosphoribosylpyrophosphate synthetase (COG0462; EC 2.7.6.1): SINAC_RS14975 (WP_015246484.1, 329 aa)
  D-ribose 5-phosphate + ATP = 5-phospho-alpha-D-ribose 1-diphosphate + AMP + H(+)
- HisG, ATP phosphoribosyltransferase (COG0040; EC 2.4.2.17): SINAC_RS04190 (WP_015244447.1, 349 aa)
  1-(5-phospho-beta-D-ribosyl)-ATP + diphosphate = 5-phospho-alpha-D-ribose 1-diphosphate + ATP
- HisI2, Phosphoribosyl-ATP pyrophosphohydrolase (COG0140; EC 3.6.1.31): SINAC_RS25315 (WP_015248413.1, 113 aa)
  1-(5-phospho-beta-D-ribosyl)-ATP + H2O = 1-(5-phospho-beta-D-ribosyl)-5'-AMP + diphosphate + H(+)
- HisI1, Phosphoribosyl-AMP cyclohydrolase (COG0139; EC 3.5.4.19): SINAC_RS30590 (WP_020467027.1, 144 aa)
  1-(5-phospho-beta-D-ribosyl)-5'-AMP + H2O = 1-(5-phospho-beta-D-ribosyl)-5-[(5-phospho-beta-D-ribosylamino)methylideneamino]imidazole-4-carboxamide
- HisA, Phosphoribosylformimino-5-aminoimidazole carboxamide ribonucleotide (ProFAR) isomerase (COG0106; EC 5.3.1.16): SINAC_RS12940 (WP_026011997.1, 243 aa)
  1-(5-phospho-beta-D-ribosyl)-5-[(5-phospho-beta-D-ribosylamino)methylideneamino]imidazole-4-carboxamide = 5-[(5-phospho-1-deoxy-D-ribulos-1-ylimino)methylamino]-1-(5-phospho-beta-D-ribosyl)imidazole-4-carboxamide
- HisF, Imidazole glycerol-phosphate, synthase subunit (COG0107; EC 4.3.2.10): SINAC_RS25780 (WP_015248505.1, 262 aa)
  5-[(5-phospho-1-deoxy-D-ribulos-1-ylimino)methylamino]-1-(5-phospho-beta-D-ribosyl)imidazole-4-carboxamide + L-glutamine = D-erythro-1-(imidazol-4-yl)glycerol 3-phosphate + 5-amino-1-(5-phospho-beta-D-ribosyl)imidazole-4-carboxamide + L-glutamate + H(+)
- HisH, Imidazole glycerol-phosphate synthase, glutamine amidotransferase subunit (COG0118; EC 4.3.2.10): SINAC_RS12935 (WP_015246092.1, 201 aa)
  5-[(5-phospho-1-deoxy-D-ribulos-1-ylimino)methylamino]-1-(5-phospho-beta-D-ribosyl)imidazole-4-carboxamide + L-glutamine = D-erythro-1-(imidazol-4-yl)glycerol 3-phosphate + 5-amino-1-(5-phospho-beta-D-ribosyl)imidazole-4-carboxamide + L-glutamate + H(+)
- HisB2, Imidazole glycerol-phosphate dehydratase (COG0131; EC 4.2.1.19): SINAC_RS05650 (WP_015244721.1, 202 aa)
  D-erythro-1-(imidazol-4-yl)glycerol 3-phosphate = 3-(imidazol-4-yl)-2-oxopropyl phosphate + H2O
- HisB1/GmhB, Histidinol phosphatase, HAD superfamily (COG0241; EC 3.1.3.15): SINAC_RS19350 (WP_015247296.1, 226 aa)
  L-histidinol phosphate + H2O = L-histidinol + phosphate
- HIS2, Histidinol phosphatase, PHP family (COG1387; EC 3.1.3.15): SINAC_RS10990 (WP_015245708.1, 576 aa)
  L-histidinol phosphate + H2O = L-histidinol + phosphate
- HisD, Histidinol dehydrogenase (COG0141; EC 1.1.1.23): SINAC_RS05625 (WP_015244717.1, 457 aa), SINAC_RS36135 (WP_015250488.1, 424 aa)
  L-histidinol + 2 NAD(+) + H2O = L-histidine + 2 NADH + 3 H(+)

Pathway or system: Histidine biosynthesis.
